Glycerophospholipid metabolism in unclassified Muribaculaceae (metagenomic species pangenome msp_0857)
Subsystem of Gut microbiome atlas model msp_0857, a genome-scale metabolic model of unclassified Muribaculaceae (metagenomic species pangenome msp_0857). It holds 7 reactions.
The model file names no subsystems; reactions are grouped by the subsystem or pathway that their identifiers have in BiGG, VMH, KEGG or MetaCyc, so a group may be only a fragment of its pathway.

1. Ethanolamine ammonia-lyase (rxn00539), EC 4.3.1.7
   Aminoethanol -> NH3 + Acetaldehyde  (cytosol)

2. sn-Glycerol-3-phosphate:NAD+ 2-oxidoreductase (rxn00611), EC 1.1.1.8, 1.1.1.94, 1.1.1.261
   NADH + H+ + Glycerone-phosphate -> NAD + Glycerol-3-phosphate  (cytosol)

3. CDPdiacylglycerol:sn-glycerol-3-phosphate 3-phosphatidyltransferase (rxn06045), EC 2.7.8.5
   Glycerol-3-phosphate + CDP-diacylglycerol -> CMP + Phosphatidylglycerophosphate  (cytosol)

4. CTP:phosphatidate cytidyltransferase (rxn06043), EC 2.7.7.41
   CTP + 1,2-diacyl-sn-glycerol 3-phosphate <-> PPi + CDP-diacylglycerol  (cytosol)

5. Phsophatidyl-L-serine carboxy-lyase (rxn06090), EC 4.1.1.65
   H+ + ps_BS -> CO2 + Phosphatidylethanolamine  (cytosol)

6. Phosphatidylethanolamine 1-acylhydrolase (rxn06089), EC 3.1.1.32
   H2O + Phosphatidylethanolamine -> Carboxylic acid + H+ + L-1-Lysophosphatidylethanolamine  (cytosol)

7. cardiolipin synthase (rxn07267), EC 2.7.8.-
   2 Phosphatidylglycerol <-> Glycerol + Cardiolipin  (cytosol)